Organism: Quercus lobata
Source: MapMan bin assignment (PLAZA 5.0)

Component VPS51/UNH (1):
QL12p019966

Component VPS52/POK (1):
- POK (Vps52 / Sac2 family)

Component VPS53/HIT1 (1):
HIT1

Component VPS54 (2):
QL08p057617, QL05p065371

Component Syndetin-like (1):
QL01p014670

MapMan bin: Vesicle trafficking > post-Golgi trafficking > vesicle tethering > GARP/EARP complexes
Identifier: 22.3.4.8
Parent bin: Vesicle trafficking > post-Golgi trafficking > vesicle tethering
Child terms with annotated genes: Vesicle trafficking > post-Golgi trafficking > vesicle tethering > GARP/EARP complexes > component VPS51/UNH (1); Vesicle trafficking > post-Golgi trafficking > vesicle tethering > GARP/EARP complexes > component VPS52/POK (1); Vesicle trafficking > post-Golgi trafficking > vesicle tethering > GARP/EARP complexes > component VPS53/HIT1 (1); Vesicle trafficking > post-Golgi trafficking > vesicle tethering > GARP/EARP complexes > GARP-specific component VPS54 (2); Vesicle trafficking > post-Golgi trafficking > vesicle tethering > GARP/EARP complexes > EARP-specific component Syndetin-like (1)
